Nutrient uptake > nitrogen assimilation > nitrate uptake system > regulatory factor (NRT3)
Secale cereale, MapMan bin assignment (PLAZA 5.0)

Identifier: 25.1.2.6
Parent bin: Nutrient uptake > nitrogen assimilation > nitrate uptake system

Genes assigned to this bin (4):
- GWHGASIY032032
- GWHGASIY037212
- GWHGASIY032018
- GWHGASIY037218
